One subsystem of AGORA2 Eubacterium brachy ATCC 33089, a genome-scale metabolic model of Eubacterium brachy ATCC 33089, version 2.01: 3 reactions and 4 genes.

1. D-Fructose 1-Phosphate D-Glyceraldehyde-3-Phosphate-Lyase, EC 4.1.2.13
   D-Fructose 1-phosphate ⇌ Dihydroxyacetone phosphate + D-Glyceraldehyde  (cytosol)
   Genes: g.209880.CDS.1338

2. Phosphomannomutase, EC 5.4.2.8
   D-Mannose 1-phosphate ⇌ D-Mannose 6-phosphate  (cytosol)
   Genes: g.209880.CDS.1309 or g.209880.CDS.928

3. xylose isomerase, EC 5.3.1.5
   D-glucose ⇌ D-Fructose  (cytosol)
   Genes: g.209880.CDS.593

Subsystem: Fructose and mannose metabolism